Heme A biosynthesis in Roseisalinus antarcticus

Class: Porphyrin-containing compound metabolism. Proteins placed by automatic annotation (unreviewed entries).

Sub-pathway: heme A from heme O
Step 1 of 1: heme a synthase (EC 1.17.99.9). Genes: ctaA (ROA7023_00130, A0A1Y5REB2)
  Fe(II)-heme o + 2 A + H2O = Fe(II)-heme a + 2 AH2 [RHEA:63388]
